L-kynurenine degradation in Salibaculum griseiflavum

Class: Amino-acid degradation. Proteins placed by automatic annotation (unreviewed entries).

Sub-pathway: L-alanine and anthranilate from L-kynurenine
Step 1 of 1: kynureninase (EC 3.7.1.3). Genes: kynU (DFK10_11370, A0A2V1P478)
  3-hydroxy-L-kynurenine + H2O = 3-hydroxyanthranilate + L-alanine + H(+) [RHEA:25143]
  L-kynurenine + H2O = anthranilate + L-alanine + H(+) [RHEA:16813]
